Carbohydrate-active enzymes of one genome, by CAZy family (locus or protein name [GenBank protein]).
Glycoside Hydrolases (GH) in 3 proteins; GlycosylTransferases (GT) in 24 proteins; Carbohydrate Esterases (CE) in 1 proteins; Carbohydrate-Binding Modules (CBM) in 2 proteins

GH23
  RC13_03520 [ALW05563.1]
GH23+CBM50
  RC13_02355 [ALW04423.1]
GHnc
  RC13_06820 [ALW05237.1]
GT2
  RC13_04945 [ALW04888.1]
  RC13_04980 [ALW04895.1]
  RC13_05015 [ALW04901.1]
  RC13_06400 [ALW05159.1]
  RC13_05050 [ALW04908.1]
GT2+CBM47
  RC13_06385 [ALW05156.1]
GT4
  RC13_04940 [ALW04887.1]
  RC13_04950 [ALW04889.1]
  RC13_04930 [ALW04885.1]
GT9
  RC13_05055 [ALW04909.1]
  RC13_04970 [ALW04893.1]
GT19
  RC13_00715 [ALW04115.1]
GT25
  RC13_05035 [ALW04905.1]
GT28
  RC13_04515 [ALW04805.1]
GT30
  RC13_02915 [ALW04525.1]
GT51
  RC13_01735 [ALW04305.1]
GT66
  RC13_04935 [ALW04886.1]
GT82
  RC13_05030 [ALW04904.1]
GT107+GT107
  RC13_06235 [ALW05132.1]
GT119
  RC13_05720 [ALW05037.1]
  RC13_04510 [ALW04804.1]
GTnc
  RC13_05830 [ALW05056.1]
  RC13_06405 [ALW05160.1]
  RC13_05040 [ALW04906.1]
CE11
  RC13_00500 [ALW04079.1]

The entry described above is Campylobacter jejuni CJ677CC059.